A KEGG organism pathway
Organism: Triplophysa dalaica (Eukaryotes > Animals > Fishes > Cypriniformes)
Projected from a reference pathway through KEGG orthologs, so not all of it need apply to this organism.

## Genes
  dntt (130431242): DNA nucleotidylexotransferase [K00977; EC 2.7.7.31]
  poll (130438717): DNA polymerase lambda [K03512; EC 2.7.7.7, 4.2.99.-]
  polm (130411601): DNA polymerase mu [K03513; EC 2.7.7.7]
  fen1 (130413113): flap endonuclease 1 [K04799; EC 3.1.-.-]
  130417960: probable flap endonuclease 1 homolog [K04799; EC 3.1.-.-]
  130417961: probable flap endonuclease 1 homolog [K04799; EC 3.1.-.-]
  prkdc (130440155): DNA-dependent protein kinase catalytic subunit isoform X1 [K06642; EC 2.7.11.1]
  lig4 (130407591): DNA ligase 4 [K10777; EC 6.5.1.1]
  mre11a (130429164): double-strand break repair protein MRE11 [K10865]
  rad50 (130408149): DNA repair protein RAD50 [K10866; EC 3.6.-.-]
  xrcc6 (130439019): ATP-dependent DNA helicase 2 subunit 1 [K10884]
  xrcc5 (130427465): ATP-dependent DNA helicase 2 subunit 2 [K10885]
  xrcc4 (130412291): DNA-repair protein XRCC4 [K10886]
  dclre1c (130421483): DNA cross-link repair 1C protein [K10887; EC 3.1.-.-]
  nhej1 (130424949): non-homologous end-joining factor 1 [K10980]

The pathway described above: Non-homologous end-joining - Triplophysa dalaica
KEGG pathway tdw03450
Class: Genetic Information Processing > Replication and repair

Nonhomologous end joining (NHEJ) eliminates DNA double-strand breaks (DSBs) by direct ligation. NHEJ involves binding of the KU heterodimer to double-stranded DNA ends, recruitment of DNA-PKcs (MRX complex in yeast), processing of ends, and recruitment of the DNA ligase IV (LIG4)-XRCC4 complex, which brings about ligation. A recent study shows that bacteria accomplish NHEJ using just two proteins (Ku and DNA ligase), whereas eukaryotes require many factors. NHEJ repairs DSBs at all stages of the cell cycle, bringing about the ligation of two DNA DSBs without the need for sequence homology, and so is error-prone.
